L-arginine biosynthesis in Bacillus taeanensis

Class: Amino-acid biosynthesis. Proteins placed by automatic annotation (unreviewed entries).

Sub-pathway: N(2)-acetyl-L-ornithine from L-glutamate
Step 1 of 4: amino-acid N-acetyltransferase (EC 2.3.1.1); glutamate N-acetyltransferase (EC 2.3.1.35). Genes: argJ (DS031_03400, A0A366Y4D1)
  L-glutamate + acetyl-CoA = N-acetyl-L-glutamate + CoA + H(+) [RHEA:24292]
  N(2)-acetyl-L-ornithine + L-glutamate = N-acetyl-L-glutamate + L-ornithine [RHEA:15349]
Step 2 of 4: acetylglutamate kinase (EC 2.7.2.8). Genes: argB (DS031_03405, A0A366XY35)
  N-acetyl-L-glutamate + ATP = N-acetyl-L-glutamyl 5-phosphate + ADP [RHEA:14629]
Step 3 of 4: N-acetyl-gamma-glutamyl-phosphate reductase (EC 1.2.1.38). Genes: argC (DS031_03395, A0A366XXD1)
  N-acetyl-L-glutamate 5-semialdehyde + phosphate + NADP(+) = N-acetyl-L-glutamyl 5-phosphate + NADPH + H(+) [RHEA:21588]
Step 4 of 4: acetylornithine transaminase (EC 2.6.1.11). Genes: argD (DS031_03410, A0A366Y3R9)
  N(2)-acetyl-L-ornithine + 2-oxoglutarate = N-acetyl-L-glutamate 5-semialdehyde + L-glutamate [RHEA:18049]

Sub-pathway: carbamoyl phosphate from bicarbonate
Step 1 of 1: carbamoyl-phosphate synthase (glutamine-hydrolyzing) (EC 6.3.5.5). Genes: carA (DS031_22645, A0A366XN65), carA (DS031_03415, A0A366Y3U2)
  hydrogencarbonate + L-glutamine + 2 ATP + H2O = carbamoyl phosphate + L-glutamate + 2 ADP + phosphate + 2 H(+) [RHEA:18633]
  L-glutamine + H2O = L-glutamate + NH4(+) [RHEA:15889]
Step 1 of 1: carbamoyl-phosphate synthase (glutamine-hydrolyzing) (EC 6.3.5.5); carbamoyl-phosphate synthase (ammonia) (EC 6.3.4.16). Genes: carB (DS031_22640, A0A366XNN7), carB (DS031_03420, A0A366Y113)
  hydrogencarbonate + L-glutamine + 2 ATP + H2O = carbamoyl phosphate + L-glutamate + 2 ADP + phosphate + 2 H(+) [RHEA:18633]
  hydrogencarbonate + NH4(+) + 2 ATP = carbamoyl phosphate + 2 ADP + phosphate + 2 H(+) [RHEA:18029]

Sub-pathway: L-arginine from L-ornithine and carbamoyl phosphate
Step 2 of 3: argininosuccinate synthase (EC 6.3.4.5). Genes: argG (DS031_01600, A0A366Y382)
  L-citrulline + L-aspartate + ATP = 2-(N(omega)-L-arginino)succinate + AMP + diphosphate + H(+) [RHEA:10932]
Step 3 of 3: argininosuccinate lyase (EC 4.3.2.1). Genes: argH (DS031_01605, A0A366XYI0)
  2-(N(omega)-L-arginino)succinate = fumarate + L-arginine [RHEA:24020]

Not placed at a step:
Other members. Genes: argR (DS031_06285, A0A366XZQ8)
